Exchange and demand reactions in unclassified Anaeroplasmataceae (metagenomic species pangenome msp_2010)
Subsystem of Gut microbiome atlas model msp_2010, a genome-scale metabolic model of unclassified Anaeroplasmataceae (metagenomic species pangenome msp_2010). It holds 120 reactions.

Boundary reactions, boundary, both ways: Cl-; Cu2+; Mg; Ca2+; H2O; H2; Fe2+; fe3; L-Alanine; L-Arginine; L-Asparagine; L-Aspartate; L-Cysteine; L-Glutamate; L-Glutamine; L-Histidine; L-Isoleucine; L-Leucine; L-Lysine; L-Methionine; L-Phenylalanine; L-Threonine; L-Tryptophan; L-Tyrosine; L-Valine; Glycine; L-Proline; Mn2+; Co2+; Folate; H+; Zn2+; L-Serine.
Boundary reactions, boundary, closed by default: Sulfate; NH3; Nitrite; O2; H2S; Cytidine; Cytosine; D-Alanine; Deoxyguanosine; Deoxyinosine; Deoxyuridine; D-Serine; Glycerol; GSH; Guanine; Homocysteine; L-Inositol; PPi; XAN; (R)-3-Hydroxybutanoate; 5'-Deoxyadenosine; Cys-Gly; Glycolaldehyde; Methanol; N-Acetyl-D-glucosamine; PM; Putrescine; Spermidine; Taurine; Thiamin; Adenine; Nicotinamide; 4-Hydroxybenzoate; D-Glutamate; N-Acetyl-D-mannosamine; Siroheme; Menaquinone 7; 2-Demethylmenaquinone 8; Menaquinone 8; Ubiquinone-8; Nicotinamide ribonucleotide; L-Fucose; Arabinan; Amylose; H2O2; Sulfite.
Boundary reactions, boundary, leaves the system: Biomass; Butyrate; Ethanol; Formate; L-Lactate; Propionate; CO2; Acetate; Succinate; (S,S)-2,3-Butanediol; BDOH; Acetaldehyde; Choline; Acetoacetate; Formaldehyde; Fumarate; Isovaleric acid.
Boundary reactions, boundary, enters the system: Phosphate; D-Glucose; Adenosine; AMP; Deoxyadenosine; Deoxycytidine; D-Ribose; Heme; HYXN; Inosine; LACT; L-Arabinose; Maltose; Niacin; Pyridoxal; Riboflavin; Thymidine; Thyminose; Uracil; Uridine; PAN; D-Fructose; beta D-Galactose; Starch.